N-acetylneuraminate degradation in Furnarius figulus

Class: Amino-sugar metabolism. Proteins placed by automatic annotation (unreviewed entries).

Sub-pathway: D-fructose 6-phosphate from N-acetylneuraminate
Step 4 of 5: N-acetylglucosamine-6-phosphate deacetylase (EC 3.5.1.25). Genes: Amdhd2 (FURFIG_R12153, A0A7K5AUZ5)
  N-acetyl-D-glucosamine 6-phosphate + H2O = D-glucosamine 6-phosphate + acetate [RHEA:22936]
